S-adenosyl-L-methionine biosynthesis in Alkalithermobacter paradoxus

Class: Amino-acid biosynthesis. Proteins placed by automatic annotation (unreviewed entries).

Sub-pathway: S-adenosyl-L-methionine from L-methionine
Step 1 of 1: methionine adenosyltransferase (EC 2.5.1.6). Genes: metK_2 (CLOTH_12380, A0A1V4I851), metK_1 (CLOTH_05970, A0A1V4I8E2)
  L-methionine + ATP + H2O = S-adenosyl-L-methionine + phosphate + diphosphate [RHEA:21080]
